Stachyose biosynthesis

Organism: Lactuca sativa
Source: Plant Reactome R-LSA-1119417; GO: stachyose biosynthetic process (GO:0033532)

Inferred computationally, by protein orthology, from the curated rice pathway; names of forms and residue numbers follow that pathway's proteins.

Parent pathway: Carbohydrate metabolism

Steps in order:

Reaction 1: Galactinol--sucrose galactosyltransferase
Reaction: galactinol + Suc => myo-inositol + raffinose
Takes place in: cytosol
Enzyme or catalyst: gene-LSAT_0X32100, galactinol-sucrose galactosyltransferase activity (EC 2.4.1.82)
Where:
  galactinol = alpha-D-galactosyl-(1->3)-1D-myo-inositol
  Suc = sucrose
Next: step 2

Reaction 2: stachyose synthase
Reaction: galactinol + raffinose => myo-inositol + stachyose
Takes place in: cytosol
Enzyme or catalyst: gene-LSAT_5X162541, hydrolase activity, hydrolyzing O-glycosyl compounds (EC 3.2.1)

Members (2): gene-LSAT_0X32100, gene-LSAT_5X162541